# Protein homeostasis > ubiquitin-proteasome system > membrane-associated protein degradation > ER-associated protein degradation (ERAD) > substrate processing > deglycosylating peptide:N-glycanase (PNG1)

Organism: Oryza sativa ssp. japonica
Source: MapMan bin assignment (PLAZA 5.0)

Genes assigned to this bin (1):
- LOC4343301 (peptide-N(4)-(N-acetyl-beta-glucosaminyl)asparagine amidase-like)

Identifier: 19.2.4.2.3.4
Parent bin: Protein homeostasis > ubiquitin-proteasome system > membrane-associated protein degradation > ER-associated protein degradation (ERAD) > substrate processing
